Organism: Pseudonocardia kunmingensis. Proteins placed by automatic annotation (unreviewed entries).

Sub-pathway: 2,5-dioxopentanoate from D-glucarate
Step 2 of 2: 5-dehydro-4-deoxyglucarate dehydratase (EC 4.2.1.41). Genes: FB558_7749 (A0A543D175), FB558_3119 (A0A543E4B7)
  5-dehydro-4-deoxy-D-glucarate + H(+) = 2,5-dioxopentanoate + CO2 + H2O [RHEA:24608]

Pathway: D-glucarate degradation (carbohydrate acid metabolism) in Pseudonocardia kunmingensis.
